Organism: Lonicera japonica
Source: MapMan bin assignment (PLAZA 5.0)

Genes assigned to this bin (3):
- Lj6A572T62
- Lj6A578T43
- Lj7A511T78

MapMan bin: Cell cycle organisation > DNA replication > preinitiation > origin recognition complex > component ORC5
Identifier: 13.2.1.1.5
Parent bin: Cell cycle organisation > DNA replication > preinitiation > origin recognition complex
